purine deoxyribonucleosides salvage

Organism: Zea mays NC350
Source: MaizeGDB_E2P2_NC350 E2P2 pathway table (computationally predicted pathway/genome database)

Identifier: PWY-7224
Pathway class: Metabolic Clusters; Purine Nucleotide Salvage
Evidence in the reference record: experimental

Summary (from the reference record of this pathway):
General Background Deoxyribonucleotides are synthesised de novo at the diphosphate level through reduction of the 2’-hydroxyl group of the corresponding ribonucleotides (see adenosine deoxyribonucleotides de novo biosynthesis II and guanosine deoxyribonucleotides de novo biosynthesis II). This reduction is mediated by the key enzyme ribonucleoside-diphosphate reductase. The de novo synthesis of ribonucleotides is very expensive, and organisms have adapted to salvage potential precursors from their environment. Since nucleotides can not be imported into the cell due to the negative charge of the phosphate groups, salvage is limited to free bases and nucleosides. Salvage is very important for many types of organisms and cells. It has been shown that in quiescent or terminally differentiated mammalian cells, resting in the G0 phase, ribonucleotide reductase is not produced due to a block during transcription and the cells rely on salvage for deoxyribonucleotides for DNA repair [PMID 3044582, 1696835]. Similarly, the salvage pathway is the sole provider of deoxyribonucleotides to be used in DNA repair or mitochondrial DNA replication in G1 cells. The deoxyribonucleosides enter through the cell membrane by facilitated diffusion via a low affinity, high capacity, non-concentrative nucleoside carrier protein with a wide specificity, possessed by almost all animal cells [PMID 3048401]. The next step in the salvage pathway is the phosphorylation of the nucleosides to monophosphates. Once phosphorylation occurs, the nucleotides are trapped intracellularly due to their negative charge. About This Pathway The salvage of purine deoxynucleosides to deoxynucleotides is common, but not universal. For example, the yeast Saccharomyces cerevisiae does not have the enzymes that phosphorylate purine deoxynucleosides to deoxynucleoside monophopsphates, and thus is not able to utilize this salvage pathway. Mammalian cells contain four principal nucleoside kinase salvage enzymes, namely deoxycytidine kinase (DCK, EC 2.7.1.74), thymidine kinases 1 and 2 (TK1 and TK2, EC 2.7.1.21), and deoxyguanosine kinase (DGUOK, EC 2.7.1.113). In addition, adenosine kinase (ADK, EC 2.7.1.20) should also be considered a deoxyribonucleoside salvage enzyme, because it is can phosphorylate 2'-deoxyadenosine, although with much lower efficiency that the other enzymes [PMID 7494863]. The phosphorylation of purine deoxyribonucleosides in mammalian cells is mediated predominantly by two of these enzymes, the cytosolic deoxycytidine kinase (DCK) and the mitochondrial deoxyguanosine kinase (DGUOK). The mitochondrial deoxyguanosine kinase is responsible for phosphorylation of purine deoxyribonucleosides in the mitochondrial matrix. It phosphorylate 2'-deoxyguanosine and 2'-deoxyinosine with high affinity (Km < 25 μM) and 2'-deoxyadenosine with lower affinity (Km > 60 μM) [PMID 6295492]. Despite of its name, deoxycytidine kinase catalyzes the phosphorylation of not only 2'-deoxycytidine but also 2'-deoxyadenosine and 2'-deoxyguanosine [PMID 3030413, 7494863]. The enzyme can utilize either ATP or UTP as phosphoryl donors, and based on comparison of in vitro kinetic data of cytarabine phosphorylation by both compounds it has been suggested that UTP is the in vivo relevant donor [PMID 2021937, 1406603]. While there do not appear to exist dedicated enzymes that catalyze the phosphorylation of deoxyribonucleoside 5'-monophosphates to the diphosphate form, the enzymes that catalyze the phosphorylation of ribonucleoside monophosphates, namely adenylate kinase (EC 2.7.4.3) and guanylate kinase (EC 2.7.4.8), appear to also catalyze the reaction with the deoxynucleotides in all species studied so far [PMID 11008000]. Once the diphosphate forms are generated, they are phosphorylated to the triphosphate forms by the broad-substrate range nucleoside-diphosphate kinase (EC 2.7.4.6) [PMID 1659321, 12009894].

Steps:
1. 2'-deoxyadenosine + ATP => H+ + dAMP + ADP (EC 2.7.1.74, 2.7.1.76, 2.7.1.145; DEOXYADENOSINE-KINASE-RXN)
   no enzyme is linked to this step in the database
2. ATP + dAMP => ADP + dADP (EC 2.7.4.13, 2.7.4.11; DEOXYADENYLATE-KINASE-RXN)
   no enzyme is linked to this step in the database
3. ATP + dADP => ADP + dATP (EC 2.7.4.6; DADPKIN-RXN)
   enzyme: nucleoside-diphosphate kinase, encoded by Zm00036ab024120, Zm00036ab084440, Zm00036ab170910, Zm00036ab187980, Zm00036ab306970, Zm00036ab355720, Zm00036ab422480, Zm00036ab422650
4. 2'-deoxyguanosine + ATP => H+ + dGMP + ADP (EC 2.7.1.74, 2.7.1.113, 2.7.1.145; DEOXYGUANOSINE-KINASE-RXN)
   enzyme: deoxycytidine kinase, encoded by Zm00036ab150350, Zm00036ab359400
5. ATP + dGMP <=> ADP + dGDP (EC 2.7.4.13, 2.7.4.12; GMKALT-RXN)
   no enzyme is linked to this step in the database
6. ATP + dGDP => ADP + dGTP (EC 2.7.4.6; DGDPKIN-RXN)
   enzyme: nucleoside-diphosphate kinase, encoded by Zm00036ab024120, Zm00036ab084440, Zm00036ab170910, Zm00036ab187980, Zm00036ab306970, Zm00036ab355720, Zm00036ab422480, Zm00036ab422650

Genes (10): Zm00036ab024120, Zm00036ab084440, Zm00036ab170910, Zm00036ab187980, Zm00036ab306970, Zm00036ab355720, Zm00036ab422480, Zm00036ab422650, Zm00036ab150350, Zm00036ab359400
